[NiFe] hydrogenase maturation in Maritimibacter fusiformis

Class: Protein modification. Proteins placed by automatic annotation (unreviewed entries).

Member. Genes: hypF (FVF75_13450, A0A5D0RI76)
  C-terminal L-cysteinyl-[HypE protein] + carbamoyl phosphate + ATP + H2O = C-terminal S-carboxamide-L-cysteinyl-[HypE protein] + AMP + phosphate + diphosphate + H(+) [RHEA:55636]
